L-proline biosynthesis in Acidiphilium cryptum JF-5

Class: Amino-acid biosynthesis. Proteins placed by automatic annotation (unreviewed entries).

Sub-pathway: L-glutamate 5-semialdehyde from L-glutamate
Step 1 of 2: glutamate 5-kinase (EC 2.7.2.11). Genes: proB (Acry_0234, A5FV30)
  L-glutamate + ATP = L-glutamyl 5-phosphate + ADP [RHEA:14877]

Sub-pathway: L-proline from L-glutamate 5-semialdehyde
Step 1 of 1: pyrroline-5-carboxylate reductase (EC 1.5.1.2). Genes: proC (Acry_2704, A5G213)
  L-proline + NAD(+) = (S)-1-pyrroline-5-carboxylate + NADH + 2 H(+) [RHEA:14105]
  L-proline + NADP(+) = (S)-1-pyrroline-5-carboxylate + NADPH + 2 H(+) [RHEA:14109]
